Nitrogen metabolism - Chitinophaga sp. MD30
KEGG pathway chim00910
Organism: Chitinophaga sp. MD30 (Prokaryotes > Bacteria > Bacteroidota > Chitinophaga)
Genes are placed on KEGG's reference pathway by orthology. The organism may not use every step.
Class: Metabolism > Energy metabolism

[Reactions]
* Ammonia => L-Glutamine. ATP + L-Glutamate + Ammonia <=> ADP + Orthophosphate + L-Glutamine (R00253, EC 6.3.1.2). Catalysed by glutamine synthetase: CK934_10450, CK934_17645.
* L-Glutamate <=> Ammonia. L-Glutamate + NAD+ + H2O <=> 2-Oxoglutarate + Ammonia + NADH + H+ (R00243, EC 1.4.1.3). Catalysed by glutamate dehydrogenase (NAD(P)+): CK934_09380.
* L-Glutamate <=> Ammonia. L-Glutamate + NADP+ + H2O <=> 2-Oxoglutarate + Ammonia + NADPH + H+ (R00248, EC 1.4.1.13, 1.4.1.3). Catalysed by glutamate dehydrogenase (NAD(P)+): CK934_09380; glutamate synthase (NADPH) large chain: CK934_04730; glutamate synthase (NADPH) small chain: gltD (CK934_04735).
* L-Glutamine => L-Glutamate. 2 L-Glutamate + NADP+ <=> L-Glutamine + 2-Oxoglutarate + NADPH + H+ (R00114, EC 1.4.1.13). Catalysed by glutamate synthase (NADPH) large chain: CK934_04730; glutamate synthase (NADPH) small chain: gltD.
* CO2 => HCO3-. HCO3- + H+ <=> CO2 + H2O (R10092, EC 4.2.1.1). Catalysed by carbonic anhydrase: CK934_04995, CK934_13510, CK934_26930.
* 2-Nitropropane => Nitrite. Ethylnitronate + Oxygen + Reduced FMN <=> Acetaldehyde + Nitrite + FMN + H2O (R00025, EC 1.13.12.16). Catalysed by nitronate monooxygenase: CK934_19225.
